A KEGG organism pathway
Organism: Kineothrix sedimenti (Prokaryotes > Bacteria > Clostridia > Kineothrix)
Genes are placed on KEGG's reference pathway by orthology. The organism may not use every step.
Only part of this genome's gene assignments is listed here.

Genes:
  dnaB (V6984_01830): replicative DNA helicase [K02314; EC 5.6.2.3]
  dnaG (V6984_14880): DNA primase [K02316; EC 2.7.7.101]
  polA (V6984_12915): DNA polymerase I [K02335; EC 2.7.7.7]
  dnaN (V6984_21850): DNA polymerase III subunit beta [K02338; EC 2.7.7.7]
  holA (V6984_16995): DNA polymerase III subunit delta [K02340; EC 2.7.7.7]
  dnaX (V6984_01410): DNA polymerase III subunit gamma/tau [K02343; EC 2.7.7.7]
  ruvA (V6984_11300): Holliday junction branch migration protein RuvA [K03550]
  ruvB (V6984_11305): holliday junction DNA helicase RuvB [K03551; EC 5.6.2.4]
  recA (V6984_10890): recombination protein RecA [K03553]
  recO (V6984_13945): DNA repair protein RecO (recombination protein O) [K03584]
  recF (V6984_21840): DNA replication and repair protein RecF [K03629]
  recN (V6984_10735): DNA repair protein RecN (Recombination protein N) [K03631]
  recQ (V6984_06825): ATP-dependent DNA helicase RecQ [K03654; EC 5.6.2.4]
  recG (V6984_11375): ATP-dependent DNA helicase RecG [K03655; EC 5.6.2.4]
  V6984_09675: UvrD-helicase domain-containing protein [K03657; EC 5.6.2.4]
  V6984_12060: ATP-dependent helicase [K03657; EC 5.6.2.4]
  V6984_20510: 3'-5' exonuclease [K03657; EC 5.6.2.4]
  priA (V6984_14475): primosomal protein N' (replication factor Y) (superfamily II helicase) [K04066; EC 5.6.2.4]
  addA (V6984_17630): ATP-dependent helicase/nuclease subunit A [K16898; EC 5.6.2.4, 3.1.-.-]
  addB (V6984_17635): ATP-dependent helicase/nuclease subunit B [K16899; EC 5.6.2.4, 3.1.-.-]

Name of this pathway: Homologous recombination - Kineothrix sedimenti
KEGG pathway ksi03440
Class: Genetic Information Processing > Replication and repair
